# Complement and coagulation cascades - Budorcas taxicolor (takin)
KEGG pathway btax04610
Organism: Budorcas taxicolor (takin) (Eukaryotes > Animals > Mammals > Artiodactyla)
The steps and any description are KEGG's general ones. This genome's genes are matched to them by orthology.
Class: Organismal Systems > Immune system

The complement system is a proteolytic cascade in blood plasma and a mediator of innate immunity, a nonspecific defense mechanism against pathogens. There are three pathways of complement activation: the classical pathway, the lectin pathway, and the alternative pathway. All of these pathways generate a crucial enzymatic activity that, in turn, generates the effector molecules of complement. The main consequences of complement activation are the opsonization of pathogens, the recruitment of inflammatory and immunocompetent cells, and the direct killing of pathogens. Blood coagulation is another series of proenzyme-to-serine protease conversions, culminating the formation of thrombin, the enzyme responsible for the conversion of soluble fibrinogen to the insoluble fibrin clot. Protease-activated receptors, such as those activated by thrombin, are members of G protein-coupled receptors and function as a mediator of innate immunity. The kallikrein-kinin system is an endogenous metabolic cascade, triggering of which results in the release of vasoactive kinins (bradykinin-related peptides). Kinin peptides are implicated in many physiological and pathological processes including the regulation of blood pressure and sodium homeostasis, inflammatory processes, and the cardioprotective effects of preconditioning.

[Interactions and regulation (reference wiring, genes placed by orthology)]
- F7 activates Coagulation factor VIIa.
- 128050332 [C3]/128050333 [C3] activates Complement C3(H2O).
- The complex of Complement C3(H2O) + CFD activates Complement C3(H2O)/Complement factor Bb.
- Complement C3(H2O)/Complement factor Bb activates 128050332 [C3]/128050333 [C3].
- 128050332 [C3]/128050333 [C3] activates Complement component 3b.
- SERPINC1/128066937 [SERPINA5] inhibits Coagulation factor IXa.
- The complex of Coagulation factor IXa + Coagulation factor VIIIa activates F10.
- F10 activates Coagulation factor Xa.
- The complex of VWF + F8 activates Coagulation factor VIIIa.
- SERPINC1/SERPING1 inhibits Coagulation factor XIa, Coagulation factor XIIa and Plasma kallikrein.
- Coagulation factor XIIa activates F11 and KLKB1.
- F11 activates Coagulation factor XIa.
- Coagulation factor XIa activates F9.
- F9 activates Coagulation factor IXa.
- KLKB1 activates Plasma kallikrein.
- Plasma kallikrein activates F12, KNG1 and PLG.
- F12 activates Coagulation factor XIIa.
- KNG1 activates Bradykinin.
- Bradykinin activates 128066728 [BDKRB2].
- PLG activates Plasmin.
- Plasmin activates 128050332 [C3]/128050333 [C3] and C5.
- 128050332 [C3]/128050333 [C3] activates C3a anaphylatoxin.
- C3a anaphylatoxin activates C3AR1.
- C5 activates Complement component 5b and C5a anaphylatoxin.
- C5a anaphylatoxin activates C5AR1.
- SERPING1 inhibits C1QA group (C1QA, C1QB, C1QC, C1S, 128047412 [C1R]) and the complex of MBL2/128048866 [MBL] + MASP1/MASP2.
- C1QA group activates 128055601 [C4]/128055960 [C4]/128055961 [C4] and C2.
- 128055601 [C4]/128055960 [C4]/128055961 [C4] activates Complement component 4b/Complement component 2a.
- Complement component 4b/Complement component 2a activates 128050332 [C3]/128050333 [C3].
- C2 activates Complement component 4b/Complement component 2a.
- The complex of MBL2/128048866 [MBL] + MASP1/MASP2 activates 128055601 [C4]/128055960 [C4]/128055961 [C4] and C2.
- CFD activates the complex of Complement C3(H2O) + CFB.
- TFPI inhibits Coagulation factor VIIa and Coagulation factor Xa.
- The complex of F3 + Coagulation factor VIIa activates F10.
- The complex of Coagulation factor Xa + Coagulation factor Va activates F2.
- F2 activates Thrombin.
- Thrombin activates FGA/FGB/FGG, F13A1/F13B, F2R, F2RL2/F2RL3, CPB2, 128050332 [C3]/128050333 [C3] and C5.
- F13A1/F13B activates Coagulation factor XIIIa.
- CPB2 inhibits Plasmin.
- FGA/FGB/FGG activates Fibrin.
- F5 activates Coagulation factor Va.
- 128066937 [SERPINA5] inhibits APC.
- APC inhibits SERPINE1 group (SERPINE1, SERPINE2, 128067473 [SERPINB2], 128067537 [SERPINB2], 128066937 [SERPINA5]).
- APC activates F2R.
- SERPINE1 group inhibits PLAT and PLAU.
- PLAU activates PLG and PLAUR.
- PLAT activates PLG.
- The complex of Complement component 3b + CFD activates Complement component 3b/Complement factor Bb.
- Complement component 3b/Complement factor Bb activates 128050332 [C3]/128050333 [C3].
- CFD activates the complex of Complement component 3b + CFB.
- 128061747 [CFHR4] inhibits CFH group (CFH, 128061315 [CFH], 128061748 [CFH], 128061749 [CFH]).
- SERPINC1/128066937 [SERPINA5] inhibits Coagulation factor Xa.
- The complex of Thrombin + THBD + PROCR activates PROC.
- PROC activates APC.
- The complex of APC + PROS1 inhibits Coagulation factor Va and Coagulation factor VIIIa.
- 128047546 [A2M] inhibits PLAU.
- SERPINA1/SERPING1 inhibits PLAU.
- The complex of C4BPA group (C4BPA, C4BPB, 128061742 [C4BPA], 128061313 [CD46], 128061314 [CD46], 128061329 [CD46], 128063408 [CD46]) + CFI activates Complement component 4b.
- Complement component 4b/Complement component 2a/Complement component 3b activates C5.
- Complement component 3b/Complement factor Bb activates C5.
- The complex of CFI + 128061315 [CFH] group (CFH, 128061315 [CFH], 128061748 [CFH], 128061749 [CFH], 128061313 [CD46], 128061314 [CD46], 128061329 [CD46], 128063408 [CD46]) activates Complement component 3b.
- Complement component 3b activates VSIG4.
- SERPINC1 group (SERPINC1, SERPIND1, SERPINE2, 128066937 [SERPINA5]) inhibits Thrombin.
- 128047546 [A2M] inhibits Thrombin.
- 128047546 [A2M] inhibits Plasmin.
- SERPINF2 group (SERPINF2, SERPINA1, SERPINE2, SERPING1) inhibits Plasmin.
- CD59 inhibits Complement component 5b.
- CFI activates Complement iC3b.
- Complement iC3b activates VSIG4, CR2, ITGB2/128066359 [ITGAM] and ITGAX/ITGB2.
- Complement component 3d activates CR2.
- CLU inhibits Complement component 5b.
- VTN inhibits the complex of C6 group (C6, C7, C8A, C8B, C8G, C9) + Complement component 5b.

[Genes]
- C1QA (128043402): complement C1q subcomponent subunit A isoform X1 [K03986]
- C1QB (128043404): complement C1q subcomponent subunit B [K03987]
- C1QC (128043405): complement C1q subcomponent subunit C [K03988]
- PROC (128043444): LOW QUALITY PROTEIN: vitamin K-dependent protein C [K01344; EC 3.4.21.69]
- TFPI (128043753): tissue factor pathway inhibitor [K03909]
- F3 (128045094): tissue factor [K03901]
- C8B (128045434): complement component C8 beta chain [K03998]
- C8A (128045666): complement component C8 alpha chain [K03997]
- ITGB2 (128047159): integrin beta-2 [K06464]
- 128047412: complement C1r subcomponent-like [K01330; EC 3.4.21.41]
- 128047546: alpha-2-macroglobulin [K03910]
- C1S (128047669): complement C1s subcomponent [K01331; EC 3.4.21.42]
- PLAU (128047779): urokinase-type plasminogen activator [K01348; EC 3.4.21.73]
- MASP1 (128047794): mannan-binding lectin serine protease 1 [K03992; EC 3.4.21.-]
- VWF (128048587): von Willebrand factor [K03900]
- C3AR1 (128048802): C3a anaphylatoxin chemotactic receptor [K04009]
- 128048866: mannose-binding protein A-like [K03991]
- CFI (128049760): complement factor I [K01333; EC 3.4.21.45]
- 128050332: complement C3 [K03990]
- 128050333: complement C3-like [K03990]
- PROS1 (128050611): vitamin K-dependent protein S [K03908]
- F2RL3 (128051289): proteinase-activated receptor 4 [K04236]
- F12 (128051527): coagulation factor XII [K01328; EC 3.4.21.38]
- CFD (128051780): complement factor D [K01334; EC 3.4.21.46]
- CLU (128052319): clusterin [K17252]
- C5 (128052536): complement C5 [K03994]
- PLG (128053457): plasminogen [K01315; EC 3.4.21.7]
- F2RL2 (128053745): proteinase-activated receptor 3 [K04235]
- F2R (128054190): proteinase-activated receptor 1 [K03914]
- KNG1 (128054455): kininogen-1 [K03898]
- CFB (128055296): complement factor B [K01335; EC 3.4.21.47]
- 128055601: LOW QUALITY PROTEIN: complement C4-like [K03989]
- F13A1 (128055834): coagulation factor XIII A chain [K03917; EC 2.3.2.13]
- 128055960: complement C4-like [K03989]
- 128055961: complement C4 [K03989]
- C2 (128056021): complement C2 isoform X1 [K01332; EC 3.4.21.43]
- C8G (128056557): complement component C8 gamma chain isoform X1 [K03999]
- F10 (128057787): coagulation factor X [K01314; EC 3.4.21.6]
- CPB2 (128057795): carboxypeptidase B2 [K01300; EC 3.4.17.20]
- F7 (128057810): coagulation factor VII [K01320; EC 3.4.21.21]
- THBD (128058329): thrombomodulin [K03907]
- PROCR (128058570): endothelial protein C receptor isoform X1 [K06557]
- CD59 (128060156): CD59 glycoprotein [K04008]
- SERPING1 (128060448): plasma protease C1 inhibitor [K04001]
- F2 (128060803): prothrombin [K01313; EC 3.4.21.5]
- CR2 (128061220): complement receptor type 2 [K04012]
- CD55 (128061222): complement decay-accelerating factor isoform X1 [K04006]
- MASP2 (128061261): mannan-binding lectin serine protease 2 [K03993; EC 3.4.21.104]
- 128061313: membrane cofactor protein [K04007]
- 128061314: membrane cofactor protein [K04007]
- 128061315: complement factor H [K04004]
- 128061329: membrane cofactor protein [K04007]
- F13B (128061373): coagulation factor XIII B chain [K03906]
- F5 (128061673): coagulation factor V [K03902]
- SERPINC1 (128061683): antithrombin-III [K03911]
- C4BPA (128061719): C4b-binding protein alpha chain [K04002]
- 128061742: complement component 4 binding protein alpha [K04002]
- 128061747: complement factor H-related protein 4 [K23816]
- 128061748: complement factor H [K04004]
- 128061749: complement factor H [K04004]
- C4BPB (128061837): C4b-binding protein beta chain [K04003]
- CFH (128061869): complement factor H [K04004]
- FGB (128062424): fibrinogen beta chain [K03904]
- SERPIND1 (128062488): heparin cofactor 2 [K03912]
- FGG (128062535): fibrinogen gamma chain [K03905]
- FGA (128062599): fibrinogen alpha chain [K03903]
- 128063408: membrane cofactor protein [K04007]
- C5AR1 (128063588): C5a anaphylatoxin chemotactic receptor 1 [K04010]
- PLAUR (128063594): urokinase plasminogen activator surface receptor isoform X1 [K03985]
- SERPINF2 (128065542): alpha-2-antiplasmin [K03983]
- VTN (128065568): vitronectin [K06251]
- C7 (128065984): complement component C7 [K03996]
- C6 (128066200): complement component C6 [K03995]
- C9 (128066230): complement component C9 [K04000]
- 128066359: integrin alpha-M-like [K06461]
- 128066728: bradykinin receptor B2 [K03916]
- SERPINA1 (128066843): alpha-1-antitrypsin [K03984]
- 128066937: plasma serine protease inhibitor [K03913]
- ITGAX (128067327): integrin alpha-X [K06462]
- 128067473: LOW QUALITY PROTEIN: plasminogen activator inhibitor 2-like [K19821]
- 128067537: plasminogen activator inhibitor 2-like [K19821]
- MBL2 (128068005): LOW QUALITY PROTEIN: mannose-binding protein C [K03991]
- PLAT (128068308): tissue-type plasminogen activator [K01343; EC 3.4.21.68]
- KLKB1 (128068326): plasma kallikrein [K01324; EC 3.4.21.34]
- F11 (128068329): coagulation factor XI [K01323; EC 3.4.21.27]
- SERPINE1 (128069199): plasminogen activator inhibitor 1 [K03982]
- F8 (128069882): coagulation factor VIII [K03899]
- VSIG4 (128070249): LOW QUALITY PROTEIN: V-set and immunoglobulin domain-containing protein 4 [K19822]
- F9 (128070458): coagulation factor IX [K01321; EC 3.4.21.22]
- SERPINE2 (128071054): glia-derived nexin [K16643]

[Compounds on the reference map, across all species]
Fibrin; Bradykinin; Plasmin; Thrombin; Coagulation factor Xa; Plasma kallikrein; C3a anaphylatoxin; Coagulation factor IXa; Coagulation factor XIa; Coagulation factor VIIa; Coagulation factor XIIa; Coagulation factor Va; Coagulation factor VIIIa; C5a anaphylatoxin; Complement component 2a; Complement component 2b; Complement component 3b; Complement component 3f; Complement iC3b; Complement component 3dg; Complement component 3c; Complement component 3d; Complement C3(H2O); Complement factor Bb; Complement component 4a; Complement component 4b; Complement component 4c; Complement component 4d; Complement component 5b; Coagulation factor XIIIa; APC

[Related pathways]
- Platelet activation; B cell receptor signaling pathway; Inflammatory mediator regulation of TRP channels
